Purine biosynthesis in Caldivirga maquilingensis IC-167

Genome GCF_000018305.1 (Crenarchaeota); 16 of 20 orthologous groups present.

- PurF, Glutamine phosphoribosylpyrophosphate amidotransferase (COG0034; EC 2.4.2.14): CMAQ_RS03385 (WP_012185726.1, 407 aa), CMAQ_RS03390 (WP_012185727.1, 433 aa)
- PurD, Phosphoribosylamine-glycine ligase (COG0151; EC 6.3.4.13): CMAQ_RS03370 (WP_012185723.1, 490 aa)
- PurT, Formate-dependent phosphoribosylglycinamide formyltransferase (COG0027; EC 2.1.2.-): CMAQ_RS03355 (WP_232203804.1, 412 aa)
- PurL1, Phosphoribosylformylglycinamidine (FGAM) synthase, synthetase domain (COG0046; EC 6.3.5.3): CMAQ_RS03395 (WP_012185728.1, 724 aa)
- PurL2, Phosphoribosylformylglycinamidine (FGAM) synthase, glutamine amidotransferase domain (COG0047; EC 6.3.5.3): CMAQ_RS03360 (WP_012185721.1, 223 aa)
- PurS, Phosphoribosylformylglycinamidine (FGAM) synthase, PurS subunit (COG1828; EC 6.3.5.3): CMAQ_RS03365 (WP_012185722.1, 100 aa)
- PurM, Phosphoribosylaminoimidazole (AIR) synthetase (COG0150; EC 6.3.3.1): CMAQ_RS03380 (WP_012185725.1, 332 aa)
- PurK, Phosphoribosylaminoimidazole carboxylase (NCAIR synthetase) (COG0026; EC 6.3.4.18): CMAQ_RS03405 (WP_012185730.1, 387 aa)
- PurE, Phosphoribosylcarboxyaminoimidazole (NCAIR) mutase (COG0041; EC 5.4.99.18): CMAQ_RS03400 (WP_012185729.1, 160 aa)
- PurC, Phosphoribosylaminoimidazole-succinocarboxamide (SAICAR) synthase (COG0152; EC 6.3.2.6): CMAQ_RS03375 (WP_012185724.1, 241 aa)
- PurB, Adenylosuccinate lyase (COG0015; EC 4.3.2.2): CMAQ_RS00100 (WP_012185094.1, 470 aa)
- PurP, Phosphoribosylaminoimidazolecarboxamide-formate ligase (FAICAR synthetase) (COG1759; EC 6.3.4.23): CMAQ_RS00105 (WP_012185095.1, 349 aa), CMAQ_RS00110 (WP_156769904.1, 335 aa)
- PurA, Adenylosuccinate synthase (COG0104; EC 6.3.4.4): CMAQ_RS00095 (WP_012185093.1, 336 aa)
- GuaB, IMP dehydrogenase/GMP reductase (COG0516; EC 1.1.1.205): CMAQ_RS08355 (WP_048062775.1, 471 aa)
- GuaA1, GMP synthase, glutamine amidotransferase domain (COG0518; EC 6.3.5.2): CMAQ_RS06180 (WP_012186249.1, 188 aa)
- GuaA2, GMP synthase, PP-ATPase domain/subunit (COG0519; EC 6.3.5.2): CMAQ_RS06175 (WP_012186248.1, 377 aa)
Not found in this genome: PurN (COG0299), PurU (COG0788), PurH (COG0138), PurO (COG3363)
